EMBL GEMs Riemerella anatipestifer ATCC 11845 DSM 15868: Arginine and proline metabolism
Organism: Riemerella anatipestifer ATCC 11845 DSM 15868
13 reactions and 11 genes.
The model file names no subsystems; reactions are grouped by the subsystem or pathway that their identifiers have in BiGG, VMH, KEGG or MetaCyc, so a group may be only a fragment of its pathway.

- N2-Acetyl-L-ornithine + 2-Oxoglutarate <=> N-Acetyl-L-glutamate 5-semialdehyde + L-Glutamate in the cytosol. Acetylornithine transaminase (EC 2.6.1.11), encoded by RIEAN_RS08240 [WP_004919618_1].
- H2O + L-Prolinylglycine => Glycine + L-Proline in the cytosol. Aminopeptidase (pro-gly), encoded by RIEAN_RS02650 [WP_004920285_1].
- Flavin adenine dinucleotide oxidized + L-Proline => 1-Pyrroline-5-carboxylate + Flavin adenine dinucleotide reduced + H+ in the cytosol. Proline dehydrogenase (EC 1.5.99.8), encoded by RIEAN_RS09040 [WP_004917491_1].
- 1-Pyrroline-5-carboxylate + 2 H2O + Nicotinamide adenine dinucleotide => L-Glutamate + H+ + Nicotinamide adenine dinucleotide - reduced in the cytosol. 1-pyrroline-5-carboxylate dehydrogenase (EC 1.5.1.12), encoded by RIEAN_RS09040 [WP_004917491_1] or pruA [WP_004918392_1].
- L-Arginine + H+ => Agmatine + CO2 in the cytosol. Arginine decarboxylase (EC 4.1.1.19), encoded by RIEAN_RS08645 [WP_004919458_1].
- Agmatine + H2O => Putrescine + Urea in the cytosol. Agmatinase (EC 3.5.3.11), encoded by speB [WP_013447170_1].
- 2-Oxoglutarate + Putrescine => 4-Aminobutanal + L-Glutamate in the cytosol. Putrescine Transaminase (EC 2.6.1.82), encoded by RIEAN_RS08240 [WP_004919618_1].
- 4-Aminobutanal + H2O + Nicotinamide adenine dinucleotide => 4-Aminobutanoate + 2 H+ + Nicotinamide adenine dinucleotide - reduced in the cytosol. Aminobutyraldehyde dehydrogenase (EC 1.2.1.3), encoded by RIEAN_RS05225 [WP_013446967_1].
- 4-Aminobutanoate + 2-Oxoglutarate => L-Glutamate + Succinic semialdehyde in the cytosol. 4-aminobutyrate transaminase (EC 2.6.1.19), encoded by hemL [WP_004919419_1].
- H2O + Nicotinamide adenine dinucleotide + Succinic semialdehyde => 2 H+ + Nicotinamide adenine dinucleotide - reduced + Succinate in the cytosol. Succinate-semialdehyde dehydrogenase (NAD) (EC 1.2.1.24), encoded by RIEAN_RS04930 [WP_004917186_1].
- H2O + Nicotinamide adenine dinucleotide phosphate + Succinic semialdehyde => 2 H+ + Nicotinamide adenine dinucleotide phosphate - reduced + Succinate in the cytosol. Succinate-semialdehyde dehydrogenase (NADP) (EC 1.2.1.79), encoded by RIEAN_RS04930 [WP_004917186_1].
- 2 ATP + L-Glutamine + H2O + Bicarbonate => 2 ADP + Carbamoyl phosphate + L-Glutamate + 2 H+ + Phosphate in the cytosol. Carbamoyl-phosphate synthase (glutamine-hydrolysing) (EC 6.3.5.5), encoded by carB [WP_004920019_1] and carA [WP_004920034_1].
- 2-Oxoglutarate + Ornithine => L-Glutamate + L-Glutamate 5-semialdehyde in the cytosol. Ornithine transaminase (EC 2.6.1.13), encoded by RIEAN_RS08240 [WP_004919618_1].

Genes: hemL, RIEAN_RS05225, RIEAN_RS08240, speB, RIEAN_RS02650, RIEAN_RS08645, carB, carA, RIEAN_RS09040, pruA, RIEAN_RS04930